# Photosynthesis > photophosphorylation > linear electron flow > ferredoxin electron carrier activities > NADP-reduction-targeted ferredoxin (Fd)

Organism: Erigeron canadensis
Source: MapMan bin assignment (PLAZA 5.0)

Genes assigned to this bin (4):
ECA248G0385, ECA234G4866, ECA233G0302, ECA234G2813

Identifier: 1.1.5.1.1
Parent bin: Photosynthesis > photophosphorylation > linear electron flow > ferredoxin electron carrier activities
